Organism: Saccharopolyspora aridisoli. Proteins placed by automatic annotation (unreviewed entries).

Sub-pathway: dimethylallyl diphosphate from (2E)-4-hydroxy-3-methylbutenyl diphosphate
Step 1 of 1: 4-hydroxy-3-methylbut-2-enyl diphosphate reductase (EC 1.17.7.4). Genes: ispH (E1161_03855, A0A4R4V126)
  dimethylallyl diphosphate + 2 oxidized [2Fe-2S]-[ferredoxin] + H2O = (2E)-4-hydroxy-3-methylbut-2-enyl diphosphate + 2 reduced [2Fe-2S]-[ferredoxin] + 2 H(+) [RHEA:24825]
  isopentenyl diphosphate + 2 oxidized [2Fe-2S]-[ferredoxin] + H2O = (2E)-4-hydroxy-3-methylbut-2-enyl diphosphate + 2 reduced [2Fe-2S]-[ferredoxin] + 2 H(+) [RHEA:24488]

Sub-pathway: dimethylallyl diphosphate from isopentenyl diphosphate
Step 1 of 1: isopentenyl-diphosphate Delta-isomerase (EC 5.3.3.2). Genes: idi (E1161_22965, A0A4R4UJ35)
  isopentenyl diphosphate = dimethylallyl diphosphate [RHEA:23284]

Pathway: dimethylallyl diphosphate biosynthesis (isoprenoid biosynthesis) in Saccharopolyspora aridisoli.
